1241982.8 (emmamglass/ProbioticsAndWomensHealth): Monoterpenoid biosynthesis
Organism: Chryseobacterium nakagawai
3 reactions and 1 gene.
The model file names no subsystems; reactions are grouped by the subsystem or pathway that their identifiers have in BiGG, VMH, KEGG or MetaCyc, so a group may be only a fragment of its pathway.

- NADPH + O2 + H+ + Limonene -> (-)-trans-Carveol + H2O + NADP in the cytosol. (-)-Limonene,NADPH:oxygen oxidoreductase (6-hydroxylating) (EC 1.14.13.48), encoded by ag:AAC25032.
- NADP + (-)-trans-Carveol <-> Carvol + NADPH + H+ in the cytosol. Carveol Dehydrogenase (EC 1.1.1.243), encoded by ag:AAC25032.
- NADPH + O2 + H+ + Limonene -> Perillyl alcohol + H2O + NADP in the cytosol. (-)-Limonene,NADPH:oxygen oxidoreductase (7-hydroxylating) (EC 1.14.13.49), encoded by ag:AAC25032.